AMP biosynthesis via salvage pathway in Hydrotalea sandarakina

Class: Purine metabolism. Proteins placed by automatic annotation (unreviewed entries).

Sub-pathway: AMP from ADP
Step 1 of 1: adenylate kinase (EC 2.7.4.3). Genes: adk (LX80_02483, A0A2W7SCW6)
  AMP + ATP = 2 ADP [RHEA:12973]
